Organism: Asparagus officinalis
Source: MapMan bin assignment (PLAZA 5.0)

Genes assigned to this bin (1):
- evm.TU.AsparagusV1_08.3134.V1.1

MapMan bin: RNA processing > organelle machinery > RNA modification > C-to-U RNA editing > PPR-type RNA editing factor activities > RNA editing factor (REME2/PGL1)
Identifier: 16.11.3.3.4.24
Parent bin: RNA processing > organelle machinery > RNA modification > C-to-U RNA editing > PPR-type RNA editing factor activities
